MapMan bin: Cell wall organisation > hemicellulose > xylan > biosynthesis > xylosyltransferase activities > xylosyltransferase (IRX9)
Species: Zoysia japonica ssp. nagirizaki
Database: MapMan bin assignment (PLAZA 5.0)
Identifier: 21.2.2.1.3.1
Parent bin: Cell wall organisation > hemicellulose > xylan > biosynthesis > xylosyltransferase activities

Genes assigned to this bin (10):
Zjn_sc00002.1.g05400.1.sm.mkhc, Zjn_sc00002.1.g05420.1.am.mk, Zjn_sc00003.1.g03980.1.sm.mkhc, Zjn_sc00003.1.g03990.1.sm.mk, Zjn_sc00005.1.g05450.1.sm.mk, Zjn_sc00016.1.g05420.1.sm.mkhc, Zjn_sc00044.1.g05430.1.sm.mkhc, Zjn_sc00101.1.g00330.1.sm.mkhc, Zjn_sc00179.1.g00290.1.am.mk, Zjn_sc00772.1.g00010.1.am.mk
